Organism: Bacillus subtilis 168
Source: BsubCyc 2.6
This pathway was predicted computationally in this organism.

Steps:
1. UDP-N-acetyl-α-D-glucosamine + phosphoenolpyruvate => UDP-N-acetyl-α-D-glucosamine-enolpyruvate + phosphate (EC 2.5.1.7)
   enzyme: UDP-N-acetylglucosamine 1-carboxyvinyltransferase, encoded by murAB (BSU37100), murAA (BSU36760)
2. H+ + NADPH + UDP-N-acetyl-α-D-glucosamine-enolpyruvate => NADP+ + UDP-N-α-D-acetylmuramate (EC 1.3.1.98)
   enzyme: UDP-N-acetylenolpyruvoylglucosamine reductase, encoded by murB (BSU15230)
3. L-alanine + UDP-N-α-D-acetylmuramate + ATP => H+ + UDP-N-acetylmuramoyl-L-alanine + phosphate + ADP (EC 6.3.2.8)
   enzyme: UDP-N-acetyl muramate-alanine ligase, encoded by murC (BSU29790)
4. L-glutamate => D-glutamate (EC 5.1.1.3)
   enzyme: glutamate racemase, encoded by yrpC (BSU26810), racE (BSU28390)
5. UDP-N-acetylmuramoyl-L-alanine + D-glutamate + ATP => H+ + UDP-N-acetylmuramoyl-L-alanyl--D-glutamate + phosphate + ADP (EC 6.3.2.9)
   enzyme: UDP-N-acetylmuramoylalanyl-D-glutamate ligase, encoded by murD (BSU15200)
   follows step 3
6. UDP-N-acetylmuramoyl-L-alanyl--D-glutamate + L-lysine + ATP => H+ + phosphate + UDP-N-acetylmuramoyl-L-alanyl-γ-D-glutamyl-L-lysine + ADP (EC 6.3.2.7)
   no enzyme is linked to this step in the database
7. 2 D-alanine + ATP => H+ + D-alanyl-D-alanine + phosphate + ADP (EC 6.3.2.4)
   enzyme: D-alanyl-D-alanine ligase A, encoded by ddl (BSU04560)
8. D-alanyl-D-alanine + UDP-N-acetylmuramoyl-L-alanyl-γ-D-glutamyl-L-lysine + ATP => H+ + UDP-N-acetyl-α-D-muramoyl-L-alanyl-γ-D-glutamyl-L-lysyl-D-alanyl-D-alanine + phosphate + ADP (EC 6.3.2.10)
   enzyme: UDP-N-acetylmuramoylalanyl-D-glutamyl-2, 6-diaminopimelate-D-alanyl-D-alanine ligase, encoded by murF (BSU04570)
   follows step 6

Genes (10): murAB, murAA, murB, murC, murI, rcmE, murD, ddlA, murF, racX

Pathway name: UDP-N-acetylmuramoyl-pentapeptide biosynthesis II (lysine-containing)

Identifier: PWY-6386
Pathway class: UDP-N-Acetylmuramoyl-Pentapeptide Biosynthesis
Linked pathways: D-alanine -> alanine biosynthesis I; L-glutamate -> ammonia assimilation cycle III; L-alanine -> alanine biosynthesis I; UDP-N-acetyl-α-D-glucosamine -> UDP-N-acetyl-D-glucosamine biosynthesis I
Evidence: computational
